# Riboflavin metabolism - Alistipes finegoldii
KEGG pathway afd00740
Organism: Alistipes finegoldii (Prokaryotes > Bacteria > Bacteroidota > Alistipes)
Genes are placed on KEGG's reference pathway by orthology. The organism may not use every step.
Class: Metabolism > Metabolism of cofactors and vitamins

Riboflavin biosynthesis, plants and bacteria, GTP => riboflavin/FMN/FAD (module M00125, partly present)
Step 1: GTP => 2,5-Diamino-6-(5-phospho-D-ribosylamino)pyrimidin-4(3H)-one. GTP + 4 H2O <=> Formate + 2,5-Diamino-6-(5-phospho-D-ribosylamino)pyrimidin-4(3H)-one + 2 Orthophosphate (R00425, EC 3.5.4.25). Catalysed by 3,4-dihydroxy 2-butanone 4-phosphate synthase / GTP cyclohydrolase II: Alfi_3265.
Step 2: 2,5-Diamino-6-(5-phospho-D-ribosylamino)pyrimidin-4(3H)-one => 5-Amino-6-(5'-phosphoribosylamino)uracil. Reaction R03459. No gene is listed for this step.
Step 3: 5-Amino-6-(5'-phosphoribosylamino)uracil => 5-Amino-6-(5'-phospho-D-ribitylamino)uracil. Reaction R03458. No gene is listed for this step.
Step 4: 5-Amino-6-(5'-phospho-D-ribitylamino)uracil => 5-Amino-6-(1-D-ribitylamino)uracil. Reaction R07280. No gene is listed for this step.
Step 5: New starting compound: D-Ribulose 5-phosphate => L-3,4-Dihydroxybutan-2-one 4-phosphate. D-Ribulose 5-phosphate <=> L-3,4-Dihydroxybutan-2-one 4-phosphate + Formate (R07281, EC 4.1.99.12). Catalysed by 3,4-dihydroxy 2-butanone 4-phosphate synthase / GTP cyclohydrolase II: Alfi_3265.
Step 6: 5-Amino-6-(1-D-ribitylamino)uracil + L-3,4-Dihydroxybutan-2-one 4-phosphate => 6,7-Dimethyl-8-(D-ribityl)lumazine. 5-Amino-6-(1-D-ribitylamino)uracil + L-3,4-Dihydroxybutan-2-one 4-phosphate <=> 6,7-Dimethyl-8-(D-ribityl)lumazine + 2 H2O + Orthophosphate (R04457, EC 2.5.1.78). Catalysed by 6,7-dimethyl-8-ribityllumazine synthase: Alfi_1160.
Step 7: 6,7-Dimethyl-8-(D-ribityl)lumazine => Riboflavin. 2 6,7-Dimethyl-8-(D-ribityl)lumazine <=> Riboflavin + 5-Amino-6-(1-D-ribitylamino)uracil (R00066, EC 2.5.1.9). Catalysed by riboflavin synthase: Alfi_2523.
Step 8: Riboflavin => FMN. ATP + Riboflavin <=> ADP + FMN (R00549, EC 2.7.1.26). Catalysed by riboflavin kinase / FMN adenylyltransferase: Alfi_3103.
Step 9: FMN => FAD. ATP + FMN <=> Diphosphate + FAD (R00161, EC 2.7.7.2). Catalysed by riboflavin kinase / FMN adenylyltransferase: Alfi_3103.

Further reactions
* Dimethylallyl phosphate + Reduced FMN => Prenylated FMNH2. Dimethylallyl phosphate + Reduced FMN <=> Prenylated FMNH2 + Orthophosphate (R11225, EC 2.5.1.129). Catalysed by flavin prenyltransferase: Alfi_1664.
* FMN => Reduced FMN. Reduced FMN + NADP+ <=> FMN + NADPH + H+ (R05706, EC 1.5.1.38). Catalysed by FMN reductase (NADPH): Alfi_1958.
